Pathway: C5-Branched dibasic acid metabolism - Thiohalobacter thiocyanaticus
KEGG pathway ttc00660
Organism: Thiohalobacter thiocyanaticus (Prokaryotes > Bacteria > other Gammaproteobacteria > Thiohalobacter)
Projected from a reference pathway through KEGG orthologs, so not all of it need apply to this organism.
Class: Metabolism > Carbohydrate metabolism

[Isoleucine biosynthesis, pyruvate => 2-oxobutanoate (module M00535, partly present)]
1. Pyruvate => (R)-2-Methylmalate. Reaction R07399. No gene is listed for this step.
2. (R)-2-Methylmalate <=> 2-Methylmaleate. (R)-2-Methylmalate <=> 2-Methylmaleate + H2O (R03896, EC 4.2.1.35). Catalysed by 3-isopropylmalate/(R)-2-methylmalate dehydratase large subunit: FOKN1_1547; 3-isopropylmalate/(R)-2-methylmalate dehydratase small subunit: FOKN1_1548.
3. 2-Methylmaleate <=> D-erythro-3-Methylmalate. 2-Methylmaleate + H2O <=> D-erythro-3-Methylmalate (R03898, EC 4.2.1.35). Catalysed by 3-isopropylmalate/(R)-2-methylmalate dehydratase large subunit: FOKN1_1547; 3-isopropylmalate/(R)-2-methylmalate dehydratase small subunit: FOKN1_1548.
4. D-erythro-3-Methylmalate <=> 2-Oxobutanoate. 2-Oxobutanoate + CO2 + NADH + H+ <=> D-erythro-3-Methylmalate + NAD+ (R00994, EC 1.1.1.85). Catalysed by 3-isopropylmalate dehydrogenase: FOKN1_1549.

[Further reactions]
- Pyruvate => (S)-2-Acetolactate. (S)-2-Acetolactate + CO2 <=> 2 Pyruvate (R00226, EC 2.2.1.6). Catalysed by acetolactate synthase I/II/III large subunit: FOKN1_2608, FOKN1_0371, FOKN1_0697; acetolactate synthase I/III small subunit: FOKN1_2607.
- Itaconate <=> Itaconyl-CoA. ATP + Itaconate + CoA <=> ADP + Orthophosphate + Itaconyl-CoA (R02404, EC 6.2.1.5). Catalysed by succinyl-CoA synthetase alpha subunit: FOKN1_2638; succinyl-CoA synthetase beta subunit: FOKN1_2639.
